Fatty acid beta-oxidation in Colletotrichum fioriniae PJ7

Class: Lipid metabolism. Proteins placed by automatic annotation (unreviewed entries).

Member: enoyl-CoA hydratase 2 (EC 4.2.1.119); (3R)-hydroxyacyl-CoA dehydrogenase (EC 1.1.1.n12). Genes: CFIO01_00497 (A0A010Q863)
  a (3R)-3-hydroxyacyl-CoA = a (2E)-enoyl-CoA + H2O [RHEA:26526]
  a (3R)-3-hydroxyacyl-CoA + NAD(+) = a 3-oxoacyl-CoA + NADH + H(+) [RHEA:32711]
Other members. Genes: CFIO01_08910 (A0A010QWN1)
